Lipoate biosynthesis in Chlorobium limicola

Genome GCF_000020465.1 (Chlorobiota); 2 of 3 orthologous groups present.

- LipA, Lipoate synthase (COG0320; EC 2.8.1.8): CLIM_RS06060 (WP_012466157.1, 292 aa)
  [[Fe-S] cluster scaffold protein carrying a second [4Fe-4S](2+) cluster] + N(6)-octanoyl-L-lysyl-[protein] + 2 oxidized [2Fe-2S]-[ferredoxin] + 2 S-adenosyl-L-methionine + 4 H(+) = [[Fe-S] cluster scaffold protein] + N(6)-[(R)-dihydrolipoyl]-L-lysyl-[protein] + 4 Fe(3+) + 2 hydrogen sulfide + 2 5'-deoxyadenosine + 2 L-methionine + 2 reduced [2Fe-2S]-[ferredoxin]
- LplA, Lipoate-protein ligase A (COG0095; EC 6.3.1.20): CLIM_RS07655 (WP_012466453.1, 274 aa)
  L-lysyl-[lipoyl-carrier protein] + (R)-lipoate + ATP = N(6)-[(R)-lipoyl]-L-lysyl-[lipoyl-carrier protein] + AMP + diphosphate + H(+)
Not found in this genome: LipB (COG0321)
